Gut microbiome atlas model msp_0604: D-Glutamine and D-glutamate metabolism
Organism: Dorea sp. CAG:105 (metagenomic species pangenome msp_0604)
3 reactions.
The model file names no subsystems; reactions are grouped by the subsystem or pathway that their identifiers have in BiGG, VMH, KEGG or MetaCyc, so a group may be only a fragment of its pathway.

1. L-Glutamate racemase (rxn00193), EC 5.1.1.3
   L-Glutamate <-> D-Glutamate  (cytosol)

2. UDP-N-acetylmuramoyl-L-alanine:D-glutamate ligase(ADP-forming) (rxn02008), EC 6.3.2.9
   ATP + D-Glutamate + UDP-N-acetylmuramoyl-L-alanine -> ADP + Phosphate + H+ + UDP-N-acetylmuramoyl-L-alanyl-D-glutamate  (cytosol)

3. UDP-N-acetylmuramate:L-alanine ligase (ADP-forming) (rxn02286), EC 6.3.2.8
   ATP + L-Alanine + UDP-MurNAc -> ADP + Phosphate + H+ + UDP-N-acetylmuramoyl-L-alanine  (cytosol)